Nucleotide metabolism > pyrimidines > salvage pathway
Glycine max, MapMan bin assignment (MapMan store resource 533)

Identifier: 6.2.2
Parent bin: Nucleotide metabolism > pyrimidines
Child terms with annotated genes: Nucleotide metabolism > pyrimidines > salvage pathway > uridine/cytidine kinase (UCK) (10); Nucleotide metabolism > pyrimidines > salvage pathway > uracil phosphoribosyltransferase (UPP) (2)

Nucleotide metabolism > pyrimidines > salvage pathway > uridine/cytidine kinase (UCK) (10):
- LOC100786137 (uridine kinase-like protein 1, chloroplastic)
- LOC100780005 (uridine kinase-like protein 1, chloroplastic)
- LOC100798205 (uridine kinase-like protein 3)
- glyma.05g047200
- LOC100816209 (uridine kinase-like protein 1, chloroplastic)
- LOC100803453 (uridine kinase-like protein 5)
- LOC100777904 (uridine kinase-like protein 3)
- LOC100792258 (uridine kinase-like protein 3)
- LOC100527893 (uridine kinase-like protein)
- glyma.17g214000

Nucleotide metabolism > pyrimidines > salvage pathway > uracil phosphoribosyltransferase (UPP) (2):
LOC100797537, LOC100797953
